D-alanine biosynthesis in Roseospira navarrensis

Class: Amino-acid biosynthesis. Proteins placed by automatic annotation (unreviewed entries).

Sub-pathway: D-alanine from L-alanine
Step 1 of 1: alanine racemase (EC 5.1.1.1). Genes: alr (GHC57_00230, A0A7X1ZCY7)
  L-alanine = D-alanine [RHEA:20249]
